PSMC3IP
Organism: Homo sapiens
Evidence: text mining, prediction, high-throughput screens or automatic expansion of pathway diagrams; not curated as such by hand
Identifier: Q9P2W1
Protein name: Homologous-pairing protein 2 homolog

Text-mined or predicted regulation:
AR (Androgen receptor) induces transcription of PSMC3IP [GEREDB; PMID 19325002]
Transcription factors without a cited paper, each regulates transcription of PSMC3IP: CTCF, ETS1, FOS, HNF4A [PAZAR, DoRothEA confidence D]; E2F4 [PAZAR, ReMap, DoRothEA confidence B]